TCA cycle in Geodermatophilus pulveris DSM 46839
Subsystem of EMBL GEMs Geodermatophilus pulveris DSM 46839, a genome-scale metabolic model of Geodermatophilus pulveris DSM 46839. It holds 4 reactions and 6 genes.
The model file names no subsystems; reactions are grouped by the subsystem or pathway that their identifiers have in BiGG, VMH, KEGG or MetaCyc, so a group may be only a fragment of its pathway.

reaction | equation | compartment | EC | gene rule | PMID
2-oxoglutarate synthase (rev) | 2-Oxoglutarate + CoA + H+ + Oxidized ferredoxin → CO2 + Succinyl-CoA + Reduced ferredoxin | cytosol | 1.2.7.3 | - | -
Pyruvate carboxylase | ATP + Bicarbonate + Pyruvate → ADP + H+ + Oxaloacetate + Phosphate | cytosol | 6.4.1.1 | WP_089303973.1 or WP_089306728.1 or WP_089307166.1 | -
Pyruvate dehydrogenase (dihydrolipoamide dehydrogenase) reversible | NAD+ + Dihydrolipoamide → H+ + NADH + Lipoamide | cytosol | 1.8.1.4 | WP_089307144.1 or (WP_089303833.1 and WP_089305298.1) | -
Oxoglutarate dehydrogenase (lipoamide) | 2-Oxoglutarate + H+ + Lipoamide ⇌ CO2 + S Succinyldihydrolipoamide | cytosol | 1.2.4.2 | - | -